Protein modification > lipidation > N-terminal myristoylation
Quercus lobata, MapMan bin assignment (PLAZA 5.0)

Identifier: 18.3.1
Parent bin: Protein modification > lipidation
Child terms with annotated genes: Protein modification > lipidation > N-terminal myristoylation > N-myristoyltransferase (2)

Protein modification > lipidation > N-terminal myristoylation > N-myristoyltransferase (2):
LOC115991961 NMT1
